Pathway: Carbon fixation pathways in prokaryotes - Paraperibacillus marinus
KEGG pathway pmaf00720
Organism: Paraperibacillus marinus (Prokaryotes > Bacteria > Bacilli > Paraperibacillus)
Projected from a reference pathway through KEGG orthologs, so not all of it need apply to this organism.
Only part of this genome's gene assignments is listed here.
Class: Metabolism > Energy metabolism

[Reductive citrate cycle (Arnon-Buchanan cycle) (module M00173, partly present)]
1. Acetyl-CoA => Pyruvate. 2 Reduced ferredoxin + Acetyl-CoA + CO2 + 2 H+ <=> 2 Oxidized ferredoxin + Pyruvate + CoA (R01196, EC 1.2.7.11). Catalysed by 2-oxoglutarate/2-oxoacid ferredoxin oxidoreductase subunit alpha: V1498_13940.
2. Pyruvate => Phosphoenolpyruvate. Reaction R00199 or R00206.
3. Phosphoenolpyruvate => Oxaloacetate. Reaction R00345.
* Alternative to steps 2-3: Pyruvate => Oxaloacetate. ATP + Pyruvate + HCO3- <=> ADP + Orthophosphate + Oxaloacetate (R00344, EC 6.4.1.1). Catalysed by pyruvate carboxylase: pyc (V1498_15045).
4. Oxaloacetate => (S)-Malate. (S)-Malate + NAD+ <=> Oxaloacetate + NADH + H+ (R00342, EC 1.1.1.37). Catalysed by malate dehydrogenase: mdh (V1498_05170).
5. (S)-Malate <=> Fumarate. (S)-Malate <=> Fumarate + H2O (R01082, EC 4.2.1.2). Catalysed by fumarate hydratase, class I: V1498_03995; fumarate hydratase, class II: fumC (V1498_16905).
6. Fumarate <=> Succinate. Quinone + Succinate <=> Hydroquinone + Fumarate (R02164, EC 1.3.5.1). Catalysed by succinate dehydrogenase flavoprotein subunit: sdhA (V1498_05405); succinate dehydrogenase iron-sulfur subunit: sdhB (V1498_05410).
7. Succinate => Succinyl-CoA. ATP + Succinate + CoA <=> ADP + Orthophosphate + Succinyl-CoA (R00405, EC 6.2.1.5). Catalysed by succinyl-CoA synthetase alpha subunit: sucD (V1498_14410); succinyl-CoA synthetase beta subunit: sucC (V1498_14415).
8. Succinyl-CoA => 2-Oxoglutarate. 2 Reduced ferredoxin + Succinyl-CoA + CO2 + 2 H+ <=> 2 Oxidized ferredoxin + 2-Oxoglutarate + CoA (R01197, EC 1.2.7.11, 1.2.7.3). Catalysed by 2-oxoglutarate/2-oxoacid ferredoxin oxidoreductase subunit alpha: V1498_13940.
9. 2-Oxoglutarate => Isocitrate. Isocitrate + NADP+ <=> 2-Oxoglutarate + CO2 + NADPH + H+ (R00267, EC 1.1.1.42). Catalysed by isocitrate dehydrogenase: icd (V1498_05165).
10. Isocitrate => cis-Aconitate. Isocitrate <=> cis-Aconitate + H2O (R01900, EC 4.2.1.3). Catalysed by aconitate hydratase A / 2-methylisocitrate dehydratase: acnA (V1498_11370).
11. cis-Aconitate => Citrate. Citrate <=> cis-Aconitate + H2O (R01325, EC 4.2.1.3). Catalysed by aconitate hydratase A / 2-methylisocitrate dehydratase: acnA.
12. Citrate => (3S)-Citryl-CoA. Reaction R01322.
13. (3S)-Citryl-CoA => Oxaloacetate + Acetyl-CoA. Reaction R00354.

[Further reactions]
* Acetyl-CoA => Malonyl-CoA. ATP + Acetyl-CoA + HCO3- <=> ADP + Orthophosphate + Malonyl-CoA (R00742, EC 6.4.1.2). Catalysed by acetyl-CoA carboxylase carboxyl transferase subunit beta: accD (V1498_05125).
* Acetoacetyl-CoA => Acetyl-CoA. 2 Acetyl-CoA <=> CoA + Acetoacetyl-CoA (R00238, EC 2.3.1.9). Catalysed by acetyl-CoA C-acetyltransferase: V1498_21245.
* 10-Formyltetrahydrofolate => 5,10-Methenyltetrahydrofolate. 5,10-Methenyltetrahydrofolate + H2O <=> 10-Formyltetrahydrofolate + H+ (R01655, EC 3.5.4.9). Catalysed by methylenetetrahydrofolate dehydrogenase (NADP+) / methenyltetrahydrofolate cyclohydrolase: folD (V1498_07185).
* 5,10-Methenyltetrahydrofolate => 5,10-Methylenetetrahydrofolate. 5,10-Methylenetetrahydrofolate + NADP+ <=> 5,10-Methenyltetrahydrofolate + NADPH (R01220, EC 1.5.1.5). Catalysed by methylenetetrahydrofolate dehydrogenase (NADP+) / methenyltetrahydrofolate cyclohydrolase: folD.
* Acetyl-CoA <=> Acetyl phosphate. Acetyl-CoA + Orthophosphate <=> CoA + Acetyl phosphate (R00230, EC 2.3.1.8). Catalysed by phosphate acetyltransferase: pta (V1498_21325).
* Acetate => Acetyl-CoA. ATP + Acetate + CoA <=> AMP + Diphosphate + Acetyl-CoA (R00235, EC 6.2.1.1). Catalysed by acetyl-CoA synthetase: V1498_11095.

[Modules complete in this genome]
* Phosphate acetyltransferase-acetate kinase pathway, acetyl-CoA => acetate (M00579)
